MapMan bin: Multi-process regulation > circadian clock system > morning element regulation > repression factor (CHE)
Species: Solanum lycopersicum
Database: MapMan bin assignment (PLAZA 5.0)
Identifier: 27.1.5.3
Parent bin: Multi-process regulation > circadian clock system > morning element regulation

Genes assigned to this bin (2):
- TCP14 (TCP transcription factor 14)
- TCP15 (TCP transcription factor 15)
